L-leucine biosynthesis in Nanchangia anserum

Class: Amino-acid biosynthesis. Proteins placed by automatic annotation (unreviewed entries).

Sub-pathway: L-leucine from 3-methyl-2-oxobutanoate
Step 1 of 4: 2-isopropylmalate synthase (EC 2.3.3.13). Genes: leuA (H8R10_02410, A0A8I0G775)
  3-methyl-2-oxobutanoate + acetyl-CoA + H2O = (2S)-2-isopropylmalate + CoA + H(+) [RHEA:21524]
Step 2 of 4: 3-isopropylmalate dehydratase (EC 4.2.1.33). Genes: leuD (H8R10_01410, A0A8I0KTS1), leuC (H8R10_01415, A0A8I0KVG0)
  (2R,3S)-3-isopropylmalate = (2S)-2-isopropylmalate [RHEA:32287]
Step 3 of 4: 3-isopropylmalate dehydrogenase (EC 1.1.1.85). Genes: leuB (H8R10_01525, A0A8I0G9Y5)
  (2R,3S)-3-isopropylmalate + NAD(+) = 4-methyl-2-oxopentanoate + CO2 + NADH [RHEA:32271]
Step 4 of 4: branched-chain-amino-acid transaminase (EC 2.6.1.42). Genes: H8R10_01520 (A0A8I0GDL0)
  L-leucine + 2-oxoglutarate = 4-methyl-2-oxopentanoate + L-glutamate [RHEA:18321]
  L-isoleucine + 2-oxoglutarate = (S)-3-methyl-2-oxopentanoate + L-glutamate [RHEA:24801]
  L-valine + 2-oxoglutarate = 3-methyl-2-oxobutanoate + L-glutamate [RHEA:24813]
